EMBL GEMs Corynebacterium kutscheri DSM 20755: Membrane Lipid Metabolism
Organism: Corynebacterium kutscheri DSM 20755
13 reactions and 1 gene.
The model file names no subsystems; reactions are grouped by the subsystem or pathway that their identifiers have in BiGG, VMH, KEGG or MetaCyc, so a group may be only a fragment of its pathway.

reaction | equation | compartment | EC | gene rule | PMID
Acetyl-CoA carboxylase | Acetyl-CoA + ATP + Bicarbonate -> ADP + H+ + Malonyl-CoA + Phosphate | cytosol | 6.4.1.2 | - | -
Acyl-CoA dehydrogenase (octanoyl-CoA) | FAD + Octanoyl-CoA (n-C8:0CoA) <-> FADH2 + Trans-Oct-2-enoyl-CoA | cytosol | 1.3.99.3 | - | -
3-hydroxyacyl-CoA dehydratase (3-hydroxyoctanoyl-CoA) | (S)-3-Hydroxyoctanoyl-CoA <-> H2O + Trans-Oct-2-enoyl-CoA | cytosol | 4.2.1.74 | WP_046440364.1 | -
3-cis-2-trans-enoyl-CoA isomerase | Tetradecenoyl-CoA (n-C14:1CoA) <-> Trans-Tetradec-2-enoyl-CoA | cytosol | 5.3.3.8 | WP_046440364.1 | -
3-hydroxyacyl-CoA dehydratase (3-hydroxytetradecanoyl-CoA) | (S)-3-Hydroxytetradecanoyl-CoA <-> H2O + Trans-Tetradec-2-enoyl-CoA | cytosol | 4.2.1.74 | WP_046440364.1 | -
3-cis-2-trans-enoyl-CoA isomerase | Hexadecenoyl-CoA (n-C16:1CoA) <-> Trans-Hexadec-2-enoyl-CoA | cytosol | 5.3.3.8 | WP_046440364.1 | -
3-hydroxyacyl-CoA dehydratase (3-hydroxyhexadecanoyl-CoA) | (S)-3-Hydroxyhexadecanoyl-CoA <-> H2O + Trans-Hexadec-2-enoyl-CoA | cytosol | 4.2.1.74 | WP_046440364.1 | -
3-cis-2-trans-enoyl-CoA isomerase | Octadecenoyl-CoA (n-C18:1CoA) <-> Trans-Octadec-2-enoyl-CoA | cytosol | 5.3.3.8 | WP_046440364.1 | -
3-hydroxyacyl-CoA dehydratase (3-hydroxyoctadecanoyl-CoA) | (S)-3-Hydroxyoctadecanoyl-CoA <-> H2O + Trans-Octadec-2-enoyl-CoA | cytosol | 4.2.1.134 | WP_046440364.1 | -
3-hydroxyacyl-CoA dehydratase (3-hydroxybutanoyl-CoA) | (S)-3-Hydroxybutanoyl-CoA <-> Crotonoyl-CoA + H2O | cytosol | 4.2.1.55 | WP_046440364.1 | -
3-hydroxyacyl-CoA dehydratase (3-hydroxyhexanoyl-CoA) | (S)-3-Hydroxyhexanoyl-CoA <-> H2O + Trans-Hex-2-enoyl-CoA | cytosol | 4.2.1.74 | WP_046440364.1 | -
3-hydroxyacyl-CoA dehydratase (3-hydroxydecanoyl-CoA) | (S)-3-Hydroxydecanoyl-CoA <-> Trans-Dec-2-enoyl-CoA + H2O | cytosol | 4.2.1.74 | WP_046440364.1 | -
3-hydroxyacyl-CoA dehydrogenase (3-oxooctanoyl-CoA) | 3-Oxooctanoyl-CoA + H+ + NADH <-> (S)-3-Hydroxyoctanoyl-CoA + NAD+ | cytosol | 1.1.1.35 | - | -